Fatty acid beta-oxidation in Siccibacter turicensis

Class: Lipid metabolism. Proteins placed by automatic annotation (unreviewed entries).

Member: enoyl-CoA hydratase (EC 4.2.1.17); 3-hydroxyacyl-CoA dehydrogenase (EC 1.1.1.35); 3-hydroxybutyryl-CoA epimerase (EC 5.1.2.3). Genes: fadJ (C7G83_10690, A0A2P8VJ59)
  a (3S)-3-hydroxyacyl-CoA = a (2E)-enoyl-CoA + H2O [RHEA:16105]
  a (3S)-3-hydroxyacyl-CoA + NAD(+) = a 3-oxoacyl-CoA + NADH + H(+) [RHEA:22432]
  a 4-saturated-(3S)-3-hydroxyacyl-CoA = a (3E)-enoyl-CoA + H2O [RHEA:20724]
  (3S)-3-hydroxybutanoyl-CoA = (3R)-3-hydroxybutanoyl-CoA [RHEA:21760]
Member: enoyl-CoA hydratase (EC 4.2.1.17); 3-hydroxyacyl-CoA dehydrogenase (EC 1.1.1.35); 3-hydroxybutyryl-CoA epimerase (EC 5.1.2.3); Delta(3)-Delta(2)-enoyl-CoA isomerase (EC 5.3.3.8). Genes: fadB (C7G83_19015, A0A2P8VEX7)
  a (3S)-3-hydroxyacyl-CoA = a (2E)-enoyl-CoA + H2O [RHEA:16105]
  a (3S)-3-hydroxyacyl-CoA + NAD(+) = a 3-oxoacyl-CoA + NADH + H(+) [RHEA:22432]
  a 4-saturated-(3S)-3-hydroxyacyl-CoA = a (3E)-enoyl-CoA + H2O [RHEA:20724]
  (3S)-3-hydroxybutanoyl-CoA = (3R)-3-hydroxybutanoyl-CoA [RHEA:21760]
  a (3E)-enoyl-CoA = a 4-saturated (2E)-enoyl-CoA [RHEA:45228]
  a (3Z)-enoyl-CoA = a 4-saturated (2E)-enoyl-CoA [RHEA:45900]
Member: long-chain-acyl-CoA dehydrogenase (EC 1.3.8.8); medium-chain acyl-CoA dehydrogenase (EC 1.3.8.7). Genes: fadE (C7G83_00065, A0A2P8VNQ4)
  a long-chain 2,3-saturated fatty acyl-CoA + oxidized [electron-transfer flavoprotein] + H(+) = a long-chain (2E)-enoyl-CoA + reduced [electron-transfer flavoprotein] [RHEA:17721]
  a medium-chain 2,3-saturated fatty acyl-CoA + oxidized [electron-transfer flavoprotein] + H(+) = a medium-chain (2E)-enoyl-CoA + reduced [electron-transfer flavoprotein] [RHEA:14477]
Member: acetyl-CoA C-acyltransferase (EC 2.3.1.16). Genes: fadA (C7G83_19010, A0A2P8VEW4), fadI (C7G83_10685, A0A2P8VKI8)
  an acyl-CoA + acetyl-CoA = a 3-oxoacyl-CoA + CoA [RHEA:21564]
